A KEGG organism pathway
Organism: Aliarcobacter faecis (Prokaryotes > Bacteria > Campylobacterota > Aliarcobacter)
The steps and any description are KEGG's general ones. This genome's genes are matched to them by orthology.

[Genes]
* AFAEC_0349: collagenase-like peptidase, U32 family [K08303; EC 3.4.-.-]

Name of this pathway: Epithelial cell signaling in Helicobacter pylori infection - Aliarcobacter faecis
KEGG pathway afc05120
Class: Human Diseases > Infectious disease: bacterial
